A KEGG organism pathway
Organism: Puccinia triticina (wheat leaf rust) (Eukaryotes > Fungi > Basidiomycetes > Pucciniomycetes)
Derived from the reference map by orthology, which does not show that the pathway is active here.

Reactions:
- Docosanoic acid => 22-Hydroxydocosanoate. Docosanoic acid + NADPH + Oxygen + H+ <=> 22-Hydroxydocosanoate + NADP+ + H2O (R09454, EC 1.14.-.-). Catalysed by fatty acid omega-hydroxylase: PtA15_11A691, PtA15_11A694.

The pathway described above: Cutin, suberine and wax biosynthesis - Puccinia triticina (wheat leaf rust)
KEGG pathway ptrc00073
Class: Metabolism > Lipid metabolism
